KEGG_6-PHOSPHOGLUCONATE_DEHYDROGENASE
Populus trichocarpa, PlantGSEA

6-phosphogluconate dehydrogenase

Genes (6):
- Potri.001G095800
- Potri.003G135600
- Potri.008G113700
- Potri.017G106900
- Potri.T017600
- Potri.T017700
